MapMan bin: Vesicle trafficking > endocytic trafficking > Retromer-mediated protein recycling
Species: Coffea canephora
Database: MapMan bin assignment (PLAZA 5.0)
Identifier: 22.4.2
Parent bin: Vesicle trafficking > endocytic trafficking
Child terms with annotated genes: Vesicle trafficking > endocytic trafficking > Retromer-mediated protein recycling > Retromer complex (6); Vesicle trafficking > endocytic trafficking > Retromer-mediated protein recycling > regulatory factor (SNX1) (1); Vesicle trafficking > endocytic trafficking > Retromer-mediated protein recycling > regulatory factor (SNX2) (2); Vesicle trafficking > endocytic trafficking > Retromer-mediated protein recycling > BLOC-1 regulatory complex (2)

Vesicle trafficking > endocytic trafficking > Retromer-mediated protein recycling > Retromer complex (6):
Cc00_g17150, Cc04_g06200, Cc04_g17180, Cc07_g03190, Cc07_g11090, Cc10_g01430

Vesicle trafficking > endocytic trafficking > Retromer-mediated protein recycling > regulatory factor (SNX1) (1):
Cc00_g15480

Vesicle trafficking > endocytic trafficking > Retromer-mediated protein recycling > regulatory factor (SNX2) (2):
- Cc01_g14860
- Cc02_g05950

Vesicle trafficking > endocytic trafficking > Retromer-mediated protein recycling > BLOC-1 regulatory complex (2):
Cc01_g09100 Cc07_g04640
